Organism: Listeria monocytogenes 10403S
Source: 10403s_RastCyc 1.0.2.1
This pathway was predicted computationally in this organism.

Steps:
1. NADH [in] + 5 H+ [in] + a ubiquinone <=> 4 H+ [out] + NAD+ [in] + an ubiquinol (EC 1.6.5.3; location: inner membrane (sensu Gram-negative Bacteria))
   enzyme: NADH dehydrogenase (EC 1.6.99.3) in cluster with putative pheromone precursor, encoded by LMRG_02183
2. 2 ubiquinol + oxygen [in] + 4 H+ [in] => 2 ubiquinone + 2 H2O [in] + 4 H+ [out] (EC 1.10.3; location: inner membrane (sensu Gram-negative Bacteria))
   enzyme: Cytochrome d ubiquinol oxidase subunit I (EC 1.10.3.-), encoded by LMRG_01978; located in plasma membrane (sensu Gram-positive Bacteria)
   enzyme: Cytochrome d ubiquinol oxidase subunit II (EC 1.10.3.-), encoded by LMRG_01979; located in plasma membrane (sensu Gram-positive Bacteria)

Genes (3): LMRG_02183, LMRG_01978, LMRG_01979

The pathway described above is: NADH to cytochrome bd oxidase electron transfer

Identifier: PWY0-1334
Pathway class: Aerobic Respiration; Electron Transfer
Evidence: computational
